Benzoate degradation - Aerosticca soli
KEGG pathway rbd00362
Organism: Aerosticca soli (Prokaryotes > Bacteria > other Gammaproteobacteria > Aerosticca)
Projected from a reference pathway through KEGG orthologs, so not all of it need apply to this organism.
Only part of this genome's gene assignments is listed here.
Class: Metabolism > Xenobiotics biodegradation and metabolism

## Benzene degradation, benzene => catechol (module M00548, complete in this genome)
(1) Benzene => Phenol. Benzene + Oxygen + NADH + H+ <=> Phenol + NAD+ + H2O (R10042, EC 1.14.13.244). Catalysed by phenol/toluene 2-monooxygenase (NADH) P3/A3: ALSL_0898; phenol/toluene 2-monooxygenase (NADH) P1/A1: ALSL_0900; phenol/toluene 2-monooxygenase (NADH) P2/A2: ALSL_0899; phenol/toluene 2-monooxygenase (NADH) P4/A4: ALSL_0897; phenol/toluene 2-monooxygenase (NADH) P5/A5: ALSL_0896; phenol/toluene 2-monooxygenase (NADH) P0/A0: ALSL_0901.
(2) Phenol => Catechol. Phenol + Oxygen + NADH + H+ <=> Catechol + NAD+ + H2O (R10043, EC 1.14.13.244). Catalysed by phenol/toluene 2-monooxygenase (NADH) P3/A3: ALSL_0898; phenol/toluene 2-monooxygenase (NADH) P1/A1: ALSL_0900; phenol/toluene 2-monooxygenase (NADH) P2/A2: ALSL_0899; phenol/toluene 2-monooxygenase (NADH) P4/A4: ALSL_0897; phenol/toluene 2-monooxygenase (NADH) P5/A5: ALSL_0896; phenol/toluene 2-monooxygenase (NADH) P0/A0: ALSL_0901.

## Further reactions
* Catechol => 2-Hydroxymuconate semialdehyde. Catechol + Oxygen <=> 2-Hydroxymuconate semialdehyde (R00816, EC 1.13.11.2). Catalysed by catechol 2,3-dioxygenase: ALSL_0894.
* 2-Hydroxymuconate semialdehyde => 2-Hydroxy-2,4-pentadienoate. 2-Hydroxy-2,4-pentadienoate + Formate <=> 2-Hydroxymuconate semialdehyde + H2O (R02604, EC 3.7.1.9). Catalysed by 2-hydroxymuconate-semialdehyde hydrolase: ALSL_0879.
* 2-Hydroxy-2,4-pentadienoate => 4-Hydroxy-2-oxopentanoate. 2-Hydroxy-2,4-pentadienoate + H2O <=> 4-Hydroxy-2-oxopentanoate (R02601, EC 4.2.1.80). Catalysed by 2-oxopent-4-enoate/cis-2-oxohex-4-enoate hydratase: ALSL_1080.
* 4-Hydroxy-2-oxopentanoate => Acetaldehyde + Pyruvate. Acetaldehyde + Pyruvate <=> 4-Hydroxy-2-oxopentanoate (R00750, EC 4.1.3.39). Catalysed by 4-hydroxy-2-oxovalerate/4-hydroxy-2-oxohexanoate aldolase: ALSL_0877, ALSL_1082.
* Acetaldehyde <=> Acetyl-CoA. Acetaldehyde + CoA + NAD+ <=> Acetyl-CoA + NADH + H+ (R00228, EC 1.2.1.10). Catalysed by acetaldehyde/propanal dehydrogenase: ALSL_0878, ALSL_1081.
* 2-Hydroxymuconate semialdehyde => 2-Hydroxymuconate. 2-Hydroxymuconate semialdehyde + NAD+ + H2O <=> 2-Hydroxymuconate + NADH + H+ (R02762, EC 1.2.1.85). Catalysed by aminomuconate-semialdehyde/2-hydroxymuconate-6-semialdehyde dehydrogenase: ALSL_0880.
* gamma-Oxalocrotonate => 2-Hydroxy-2,4-pentadienoate. gamma-Oxalocrotonate <=> 2-Hydroxy-2,4-pentadienoate + CO2 (R02602, EC 4.1.1.77). Catalysed by 2-oxo-3-hexenedioate decarboxylase: ALSL_0876.
* 3-Oxoadipyl-CoA => Succinyl-CoA + Acetyl-CoA. Succinyl-CoA + Acetyl-CoA <=> CoA + 3-Oxoadipyl-CoA (R00829, EC 2.3.1.16). Catalysed by acetyl-CoA acyltransferase: ALSL_1533.
* 3-Hydroxypimeloyl-CoA => 3-Oxopimeloyl-CoA. 3-Hydroxypimeloyl-CoA + NAD+ <=> 3-Oxopimeloyl-CoA + NADH + H+ (R05305, EC 1.1.1.35). Catalysed by 3-hydroxyacyl-CoA dehydrogenase / enoyl-CoA hydratase / 3-hydroxybutyryl-CoA epimerase: ALSL_1954; 3-hydroxyacyl-CoA dehydrogenase: ALSL_1532.
* 3-Oxopimeloyl-CoA => Glutaryl-CoA. 3-Oxopimeloyl-CoA + CoA <=> Glutaryl-CoA + Acetyl-CoA (R05586, EC 2.3.1.16). Catalysed by acetyl-CoA acyltransferase: ALSL_1533.
* Glutaryl-CoA => Crotonoyl-CoA. Glutaryl-CoA + Electron-transferring flavoprotein <=> Crotonoyl-CoA + Reduced electron-transferring flavoprotein + CO2 (R02488, EC 1.3.8.6). Catalysed by glutaryl-CoA dehydrogenase: ALSL_1590.
* Crotonoyl-CoA => (S)-3-Hydroxybutanoyl-CoA. (S)-3-Hydroxybutanoyl-CoA <=> Crotonoyl-CoA + H2O (R03026, EC 4.2.1.17). Catalysed by 3-hydroxyacyl-CoA dehydrogenase / enoyl-CoA hydratase / 3-hydroxybutyryl-CoA epimerase: ALSL_1954.
* (S)-3-Hydroxybutanoyl-CoA => Acetoacetyl-CoA. (S)-3-Hydroxybutanoyl-CoA + NADP+ <=> Acetoacetyl-CoA + NADPH + H+ (R01976, EC 1.1.1.157). Catalysed by 3-hydroxybutyryl-CoA dehydrogenase: ALSL_0024.
* Acetoacetyl-CoA => Acetyl-CoA. 2 Acetyl-CoA <=> CoA + Acetoacetyl-CoA (R00238, EC 2.3.1.16, 2.3.1.9). Catalysed by acetyl-CoA C-acetyltransferase: ALSL_0052, ALSL_1833; acetyl-CoA acyltransferase: ALSL_1533.
* 2,3-Dihydroxybenzoate => 3-Carboxy-2-hydroxymuconate semialdehyde. 2,3-Dihydroxybenzoate + Oxygen <=> 3-Carboxy-2-hydroxymuconate semialdehyde (R01507, EC 1.13.11.14). Catalysed by 2,3-dihydroxy-p-cumate/2,3-dihydroxybenzoate 3,4-dioxygenase: ALSL_1089.
* 3-Sulfocatechol => 2-Hydroxymuconate. 3-Sulfocatechol + Oxygen + H2O <=> 2-Hydroxymuconate + Sulfite (R07795, EC 1.13.11.2). Catalysed by catechol 2,3-dioxygenase: ALSL_0894.
* Benzoate => (1R,6S)-1,6-Dihydroxycyclohexa-2,4-diene-1-carboxylate. Benzoate + NADH + H+ + Oxygen <=> (1R,6S)-1,6-Dihydroxycyclohexa-2,4-diene-1-carboxylate + NAD+ (R05621, EC 1.14.12.10). Catalysed by benzoate/toluate 1,2-dioxygenase subunit alpha: ALSL_1094, ALSL_1850; benzoate/toluate 1,2-dioxygenase subunit beta: ALSL_1849.
* Benzoate => (1R,6S)-1,6-Dihydroxycyclohexa-2,4-diene-1-carboxylate. Benzoate + NADPH + H+ + Oxygen <=> (1R,6S)-1,6-Dihydroxycyclohexa-2,4-diene-1-carboxylate + NADP+ (R05622, EC 1.14.12.10). Catalysed by benzoate/toluate 1,2-dioxygenase subunit alpha: ALSL_1094, ALSL_1850; benzoate/toluate 1,2-dioxygenase subunit beta: ALSL_1849.

## Modules complete in this genome
* Benzene degradation, benzene => catechol (M00548)
* Catechol meta-cleavage, catechol => acetyl-CoA / 4-methylcatechol => propanoyl-CoA (M00569)
